Organism: Rhodoferax saidenbachensis. Proteins placed by automatic annotation (unreviewed entries).

Sub-pathway: 5-aminolevulinate from L-glutamyl-tRNA(Glu)
Step 1 of 2: glutamyl-tRNA reductase (EC 1.2.1.70). Genes: hemA (RS694_15940, A0A1P8KD23)
  (S)-4-amino-5-oxopentanoate + tRNA(Glu) + NADP(+) = L-glutamyl-tRNA(Glu) + NADPH + H(+) [RHEA:12344]
Step 2 of 2: glutamate-1-semialdehyde 2,1-aminomutase (EC 5.4.3.8). Genes: hemL (RS694_16870, A0A1P8KDJ8)
  (S)-4-amino-5-oxopentanoate = 5-aminolevulinate [RHEA:14265]

Sub-pathway: coproporphyrinogen-III from 5-aminolevulinate
Step 1 of 4: porphobilinogen synthase (EC 4.2.1.24). Genes: RS694_01450 (A0A1P8K5P5)
  2 5-aminolevulinate = porphobilinogen + 2 H2O + H(+) [RHEA:24064]
Step 2 of 4: hydroxymethylbilane synthase (EC 2.5.1.61). Genes: hemC (RS694_14695, A0A1P8KCE0)
  4 porphobilinogen + H2O = hydroxymethylbilane + 4 NH4(+) [RHEA:13185]
Step 3 of 4: uroporphyrinogen-III synthase (EC 4.2.1.75). Genes: RS694_14690 (A0A1P8KCJ2)
  hydroxymethylbilane = uroporphyrinogen III + H2O [RHEA:18965]
Step 4 of 4: uroporphyrinogen decarboxylase (EC 4.1.1.37). Genes: hemE (RS694_02545, A0A1P8K698)
  uroporphyrinogen III + 4 H(+) = coproporphyrinogen III + 4 CO2 [RHEA:19865]

Sub-pathway: protoporphyrinogen-IX from coproporphyrinogen-III (AdoMet route)
Step 1 of 1: coproporphyrinogen dehydrogenase (EC 1.3.98.3). Genes: RS694_07845 (A0A1P8K8Z4)
  coproporphyrinogen III + 2 S-adenosyl-L-methionine = protoporphyrinogen IX + 2 5'-deoxyadenosine + 2 L-methionine + 2 CO2 [RHEA:15425]

Sub-pathway: protoporphyrinogen-IX from coproporphyrinogen-III (O2 route)
Step 1 of 1: coproporphyrinogen oxidase (EC 1.3.3.3). Genes: hemF (RS694_09580, A0A1P8K9U1)
  coproporphyrinogen III + O2 + 2 H(+) = protoporphyrinogen IX + 2 CO2 + 2 H2O [RHEA:18257]

Sub-pathway: protoporphyrin-IX from protoporphyrinogen-IX
Step 1 of 1. Genes: RS694_01455 (A0A1P8KF41)
  protoporphyrinogen IX + 3 A = protoporphyrin IX + 3 AH2 [RHEA:62000]

Pathway: protoporphyrin-IX biosynthesis (porphyrin-containing compound metabolism) in Rhodoferax saidenbachensis.
